Cell division > peroxisome de novo formation > membrane anchor component PEX3
Manihot esculenta, MapMan bin assignment (MapMan store resource 540)

Identifier: 13.7.2
Parent bin: Cell division > peroxisome de novo formation

Genes assigned to this bin (1):
- LOC110617748 (peroxisome biogenesis protein 3-2)
